Organism: Rattus norvegicus (translated from human by orthology)
Evidence: text mining, prediction, high-throughput screens or automatic expansion of pathway diagrams; not curated as such by hand

Text-mined or predicted regulation:
Transcription factors without a cited paper, each regulates transcription of [this gene product]: A0A8I5ZMQ8, A6KC47, Egr1, Ets1, Spi1, Tfap2c, Zfp263 [PAZAR, DoRothEA confidence D]

Target: Mettl22
Identifier: D3Z9R2